Pathway: Two-component system - Spiroplasma floricola
KEGG pathway sfz02020
Organism: Spiroplasma floricola (Prokaryotes > Bacteria > Mycoplasmatota > Spiroplasma)
Projected from a reference pathway through KEGG orthologs, so not all of it need apply to this organism.
Class: Environmental Information Processing > Signal transduction

[Interactions and regulation (reference wiring, genes placed by orthology)]
* D-Glucose 6-phosphate is linked to glpT (relation type not given).

[Genes]
* pstS (SFLOR_v1c08890): phosphate ABC transporter substrate-binding protein [K02040]
* sacB (SFLOR_v1c07270): levansucrase [K00692; EC 2.4.1.10]
* dnaA (SFLOR_v1c00010): chromosomal replication initiation protein [K02313]
* glpT (SFLOR_v1c06720): MFS transporter, OPA family, glycerol-3-phosphate transporter [K07783]
